O-Antigen nucleotide sugar biosynthesis - Hermetia illucens (black soldier fly)
KEGG pathway his00541
Organism: Hermetia illucens (black soldier fly) (Eukaryotes > Animals > Insects > Diptera)
Projected from a reference pathway through KEGG orthologs, so not all of it need apply to this organism.
Class: Metabolism > Glycan biosynthesis and metabolism

## GDP-L-Fuc biosynthesis, GDP-Man => GDP-L-Fuc (module M01016, complete in this genome)
(1) GDP-mannose => GDP-4-dehydro-6-deoxy-D-mannose. GDP-mannose <=> GDP-4-dehydro-6-deoxy-D-mannose + H2O (R00888, EC 4.2.1.47). Catalysed by GDPmannose 4,6-dehydratase: Gmd (119648456).
(2) GDP-4-dehydro-6-deoxy-D-mannose => GDP-L-fucose. GDP-L-fucose + NADP+ <=> GDP-4-dehydro-6-deoxy-D-mannose + NADPH + H+ (R05692, EC 1.1.1.271). Catalysed by GDP-L-fucose synthase: Gmer (119654173).

## CMP-Neu5Ac/Neu5Gc biosynthesis, animals, UDP-GlcNAc => CMP-Neu5Ac => CMP-Neu5Gc (module M00955, partly present)
(1) UDP-N-acetyl-alpha-D-glucosamine => N-Acetyl-D-mannosamine. Reaction R00414. No gene is listed for this step.
(2) N-Acetyl-D-mannosamine => N-Acetyl-D-mannosamine 6-phosphate. Reaction R02705. No gene is listed for this step.
(3) N-Acetyl-D-mannosamine 6-phosphate <=> N-Acetylneuraminate 9-phosphate. N-Acetylneuraminate 9-phosphate + Orthophosphate <=> N-Acetyl-D-mannosamine 6-phosphate + Phosphoenolpyruvate + H2O (R04435, EC 2.5.1.56, 2.5.1.57). Catalysed by sialic acid synthase: NANS (119658663).
(4) N-Acetylneuraminate 9-phosphate => N-Acetylneuraminate. N-Acetylneuraminate 9-phosphate + H2O <=> N-Acetylneuraminate + Orthophosphate (R01805, EC 3.1.3.29). Catalysed by N-acylneuraminate-9-phosphatase: 119652576.
(5) N-Acetylneuraminate <=> CMP-N-acetylneuraminate. CTP + N-Acetylneuraminate <=> Diphosphate + CMP-N-acetylneuraminate (R01117, EC 2.7.7.43). Catalysed by N-acylneuraminate/3-deoxy-D-glycero-D-galacto-nononate cytidylyltransferase: Csas (119649316).
(6) CMP-N-acetylneuraminate => CMP-N-glycoloylneuraminate. Reaction R01115. No gene is listed for this step.

## Further reactions
- UDP-glucose => UDP-glucuronate. UDP-glucose + H2O + 2 NAD+ <=> UDP-glucuronate + 2 NADH + 2 H+ (R00286, EC 1.1.1.22). Catalysed by UDPglucose 6-dehydrogenase: sgl (119649518).
- D-Mannose 6-phosphate => 3-Deoxy-D-glycero-D-galacto-non-2-ulopyranosonate 9-phosphate. Phosphoenolpyruvate + D-Mannose 6-phosphate + H2O <=> 3-Deoxy-D-glycero-D-galacto-non-2-ulopyranosonate 9-phosphate + Orthophosphate (R11439, EC 2.5.1.132). Catalysed by sialic acid synthase: NANS.
- 3-Deoxy-D-glycero-D-galacto-non-2-ulopyranosonate => CMP-3-deoxy-D-glycero-D-galacto-non-2-ulopyranosonate. CTP + 3-Deoxy-D-glycero-D-galacto-non-2-ulopyranosonate <=> Diphosphate + CMP-3-deoxy-D-glycero-D-galacto-non-2-ulopyranosonate (R11441, EC 2.7.7.92). Catalysed by N-acylneuraminate/3-deoxy-D-glycero-D-galacto-nononate cytidylyltransferase: Csas.
- D-Mannose 1-phosphate <=> GDP-mannose. GTP + D-Mannose 1-phosphate <=> Diphosphate + GDP-mannose (R00885, EC 2.7.7.13). Catalysed by mannose-1-phosphate guanylyltransferase: Gmppa (119655715), Gmppb (119659244).
- N-Glycoloyl-neuraminate <=> CMP-N-glycoloylneuraminate. CTP + N-Glycoloyl-neuraminate <=> Diphosphate + CMP-N-glycoloylneuraminate (R04215, EC 2.7.7.43). Catalysed by N-acylneuraminate/3-deoxy-D-glycero-D-galacto-nononate cytidylyltransferase: Csas.
- Ferricytochrome b5 => Ferrocytochrome b5. NADH + 2 Ferricytochrome b5 <=> NAD+ + 2 Ferrocytochrome b5 + H+ (R00100, EC 1.6.2.2). Catalysed by cytochrome-b5 reductase: 119648084, 119654687.
- D-Glucose 1-phosphate <=> UDP-glucose. UTP + D-Glucose 1-phosphate <=> Diphosphate + UDP-glucose (R00289, EC 2.7.7.9). Catalysed by UTP--glucose-1-phosphate uridylyltransferase: UGP (119647814).
- N-Acetyl-alpha-D-glucosamine 1-phosphate => UDP-N-acetyl-alpha-D-glucosamine. UTP + N-Acetyl-alpha-D-glucosamine 1-phosphate <=> Diphosphate + UDP-N-acetyl-alpha-D-glucosamine (R00416, EC 2.7.7.23). Catalysed by UDP-N-acetylglucosamine/UDP-N-acetylgalactosamine diphosphorylase: mmy (119650774).

## Modules complete in this genome
- GDP-L-Fuc biosynthesis, GDP-Man => GDP-L-Fuc (M01016)
